# Starch and sucrose metabolism - Gimesia benthica
KEGG pathway gim00500
Organism: Gimesia benthica (Prokaryotes > Bacteria > Planctomycetota > Gimesia)
Genes are placed on KEGG's reference pathway by orthology. The organism may not use every step.
Class: Metabolism > Carbohydrate metabolism

Glycogen biosynthesis, glucose-1P => glycogen/starch (module M00854, complete in this genome)
1. D-Glucose 1-phosphate => UDP-glucose. Reaction R00289. No gene is listed for this step.
2. UDP-glucose => Amylose. Reaction R00292. No gene is listed for this step.
3. From the substrate of step 1: D-Glucose 1-phosphate => ADP-glucose. ATP + D-Glucose 1-phosphate <=> Diphosphate + ADP-glucose (R00948, EC 2.7.7.27). Catalysed by glucose-1-phosphate adenylyltransferase: F1728_21265, glgC (F1728_23125).
4. ADP-glucose => Amylose. ADP-glucose + Amylose <=> ADP + Amylose (R02421, EC 2.4.1.21). Catalysed by starch synthase: glgA (F1728_23175).
5. Amylose <=> Starch (R02110, EC 2.4.1.18). Catalysed by 1,4-alpha-glucan branching enzyme: glgB (F1728_02630).

Trehalose biosynthesis, D-glucose-1P => trehalose (module M00565, partly present)
1. D-Glucose 1-phosphate => ADP-glucose. Reaction R00948 (F1728_21265, glgC), as in step 3 of module M00854.
2. ADP-glucose => Amylose. Reaction R02421 (glgA), as in step 4 of module M00854.
3. Amylose => Starch. Reaction R02110 (glgB), as in step 5 of module M00854.
4. Starch => Maltodextrin. Starch + n H2O <=> (n+1) Maltodextrin (R11261, EC 3.2.1.68). Catalysed by isoamylase: F1728_27615, glgX (F1728_28520), F1728_06370.
5. Maltodextrin <=> 1-alpha-D-[(1->4)-alpha-D-Glucosyl](n-1)-alpha-D-glucopyranoside. Reaction R01824. No gene is listed for this step.
6. 1-alpha-D-[(1->4)-alpha-D-Glucosyl](n-1)-alpha-D-glucopyranoside => alpha,alpha-Trehalose. 1-alpha-D-[(1->4)-alpha-D-Glucosyl](n-1)-alpha-D-glucopyranoside + H2O <=> alpha,alpha-Trehalose + Maltodextrin (R11256, EC 3.2.1.141). Catalysed by maltooligosyltrehalose trehalohydrolase: treZ (F1728_01685).

Glycogen degradation, glycogen => glucose-6P (module M00855, partly present)
1. Starch => D-Glucose 1-phosphate. Starch + Orthophosphate <=> Amylose + D-Glucose 1-phosphate (R02111, EC 2.4.1.1). Catalysed by glycogen phosphorylase: F1728_09825; 4-alpha-glucanotransferase: malQ (F1728_20035); 4-alpha-glucanotransferase: F1728_23185.
2. D-Glucose 1-phosphate <=> D-Glucose 6-phosphate (R08639, EC 5.4.2.2). Catalysed by phosphoglucomutase: F1728_10320.

Further reactions
- D-Glucose => D-Glucose 6-phosphate. ATP + D-Glucose <=> ADP + D-Glucose 6-phosphate (R00299, EC 2.7.1.2). Catalysed by glucokinase: F1728_16360, F1728_21025.
- D-Glucose 6-phosphate <=> D-Fructose 6-phosphate (R00771, EC 5.3.1.9). Catalysed by glucose-6-phosphate isomerase: F1728_12505.
- Maltose => D-Glucose + Amylose. Amylose + n D-Glucose <=> n Maltose (R05196, EC 2.4.1.25). Catalysed by 4-alpha-glucanotransferase: malQ; 4-alpha-glucanotransferase: F1728_23185.
- UDP-glucose => Sucrose 6'-phosphate. UDP-glucose + D-Fructose 6-phosphate <=> UDP + Sucrose 6'-phosphate (R00766, EC 2.4.1.14). Catalysed by sucrose-phosphate synthase: F1728_01675.
- Sucrose => D-Glucose + D-Fructose. Sucrose + H2O <=> D-Fructose + D-Glucose (R00801, EC 3.2.1.26). Catalysed by beta-fructofuranosidase: F1728_14985.
- D-Fructose => D-Fructose 6-phosphate. ATP + D-Fructose <=> ADP + D-Fructose 6-phosphate (R00760, EC 2.7.1.4). Catalysed by fructokinase: F1728_12170.
- Sucrose <=> D-Fructose + D-Glucose 1-phosphate. Sucrose + Orthophosphate <=> D-Fructose + D-Glucose 1-phosphate (R00803, EC 2.4.1.7). Catalysed by sucrose phosphorylase: F1728_07500.
- Sucrose 6-phosphate => D-Fructose + D-Glucose 6-phosphate. Sucrose 6-phosphate + H2O <=> D-Fructose + D-Glucose 6-phosphate (R03921, EC 3.2.1.26). Catalysed by beta-fructofuranosidase: F1728_14985.
- Sucrose => D-Fructose + Amylose. Sucrose + Amylose <=> D-Fructose + Amylose (R01823, EC 2.4.1.4). Catalysed by amylosucrase: F1728_01680.

Modules complete in this genome
- Glycogen biosynthesis, glucose-1P => glycogen/starch (M00854)
